Organism: Stieleria maiorica. Proteins placed by automatic annotation (unreviewed entries).

Member: pyruvate, water dikinase (EC 2.7.9.2). Genes: ppsA (Mal15_58390, A0A5B9MMY2)
  pyruvate + ATP + H2O = phosphoenolpyruvate + AMP + phosphate + 2 H(+) [RHEA:11364]
Member: glucose-6-phosphate isomerase (EC 5.3.1.9). Genes: pgi_1 (Mal15_06040, A0A5B9M8Q3)
  alpha-D-glucose 6-phosphate = beta-D-fructose 6-phosphate [RHEA:11816]
Member: triose-phosphate isomerase (EC 5.3.1.1). Genes: tpiA (Mal15_47510, A0A5B9MJR1)
  D-glyceraldehyde 3-phosphate = dihydroxyacetone phosphate [RHEA:18585]
Member: phosphoenolpyruvate carboxykinase (ATP) (EC 4.1.1.49). Genes: pckA (Mal15_04820, A0A5B9MA78)
  oxaloacetate + ATP = phosphoenolpyruvate + ADP + CO2 [RHEA:18617]
Member: pyruvate carboxylase (EC 6.4.1.1). Genes: cfiB (Mal15_59000, A0A5B9MKP8)
  hydrogencarbonate + pyruvate + ATP = oxaloacetate + ADP + phosphate + H(+) [RHEA:20844]

Pathway: gluconeogenesis (carbohydrate biosynthesis) in Stieleria maiorica.
